L-tryptophan biosynthesis in Bifidobacterium biavatii DSM 23969

Class: Amino-acid biosynthesis. Proteins placed by automatic annotation (unreviewed entries).

Sub-pathway: L-tryptophan from chorismate
Step 1 of 5: anthranilate synthase (EC 4.1.3.27). Genes: trpE (BBIA_0682, A0A086ZZ16)
  chorismate + L-glutamine = anthranilate + pyruvate + L-glutamate + H(+) [RHEA:21732]
Step 2 of 5: anthranilate phosphoribosyltransferase (EC 2.4.2.18). Genes: trpD (BBIA_2209, A0A086ZL81)
  N-(5-phospho-beta-D-ribosyl)anthranilate + diphosphate = 5-phospho-alpha-D-ribose 1-diphosphate + anthranilate [RHEA:11768]
Step 5 of 5: tryptophan synthase (EC 4.2.1.20). Genes: trpA (BBIA_0678, A0A086ZZ12)
  (1S,2R)-1-C-(indol-3-yl)glycerol 3-phosphate + L-serine = D-glyceraldehyde 3-phosphate + L-tryptophan + H2O [RHEA:10532]
Step 5 of 5: tryptophan synthase (EC 4.2.1.20); indole-3-glycerol-phosphate synthase (EC 4.1.1.48). Genes: trpB (BBIA_0679, A0A086ZZ13)
  (1S,2R)-1-C-(indol-3-yl)glycerol 3-phosphate + L-serine = D-glyceraldehyde 3-phosphate + L-tryptophan + H2O [RHEA:10532]
  1-(2-carboxyphenylamino)-1-deoxy-D-ribulose 5-phosphate + H(+) = (1S,2R)-1-C-(indol-3-yl)glycerol 3-phosphate + CO2 + H2O [RHEA:23476]
